EMBL GEMs Thalassospira mesophila JCM 18969: Exchange and demand reactions
Organism: Thalassospira mesophila JCM 18969
175 reactions.

Boundary reactions, extracellular space, both ways: D-Glucose; H2O; 2',3'-Cyclic AMP; 2',3'-Cyclic CMP; 2',3'-Cyclic GMP; 2',3'-Cyclic UMP; 2-Dehydro-D-gluconate; H+; 2-Phosphoglycolate; L-Leucine; 3'-AMP; 3'-cmp; 3'-GMP; 3'-UMP; 4-Hydroxybenzaldehyde; 4-Hydroxybenzoate; L-Alanine; Chloride; Dextrin; L-Arabinose; Acetaldehyde; Acetate; Choline; Phosphate; R Acetoin; Adenosine; Ammonium; 2-Oxoglutarate; L-Malate; D-Alanine; Glycine; L-Arginine; Cys-Gly; Maltose; D Arabinose; Fe3+; L-Lysine; Ornithine; L-Aspartate; L-Phenylalanine; Arsenite; Arsenate; Potassium; L-Proline; Methanol; Butanol; Butyrate (n-C4:0); Benzaldehyde; Benzoate; Calcium; Choline sulfate; Citrate; Magnesium; Mn2+; Co2+; Zinc; Succinate; Formate; Oxalate; CO2; Core oligosaccharide lipid A; Cu2+; Cu+; O2; L-Glutamate; Cytidine; Diacetyl; Decanoate (n-C10:0); Dodecanoate (n-C12:0); D-Lactate; Deoxyribose; D-Serine; 1-deoxy-D-xylulose; Phosphoethanolamine KDO(2)-lipid (A); Hexadecanoate (n-C16:0); Hexadecenoate (n-C16:1); Octadecanoate (n-C18:0); Octadecenoate (n-C18:1); Tetradecanoate (n-C14:0); Ethanol; H2; Fe2+; Enterochelin; D-Fructose; Fumarate; Sn-Glycero-3-phosphocholine; Sn-Glycero-3-phospho-1-inositol; Glycerophosphoserine; L-Galactonate; D-Galactonate; D Galactarate; D-Galactarate; Galactitol; Reduced glutathione; D-Gluconate; D-Glucarate; D-Glucuronate; Glycerol 3-phosphate; Glycine betaine; Glycerol 2-phosphate; Glycolate; Glycerol; Oxidized glutathione; Hydrogen peroxide; Guanine; Hydrogen sulfide; L-Histidine; 4-Hydroxyphenylacetate; Hypoxanthine; Hexanoate (n-C6:0); Taurine; Isobutyrate; L-Isoleucine; KDO(2)-lipid IV(A); Lactose; L-Lactate; D-Malate; Maltoheptaose; Two linked disacharide pentapeptide murein units (uncrosslinked, middle of chain); Two disacharide linked murein units, pentapeptide crosslinked tetrapeptide (A2pm->D-ala) (middle of chain); Three disacharide linked murein units (pentapeptide crosslinked tetrapeptide (A2pm->D-ala) tetrapeptide corsslinked tetrapeptide (A2pm->D-ala)) (middle of chain); Two disacharide linked murein units, tetrapeptide corsslinked tetrapeptide (A2pm->D-ala) (middle of chain); Three disacharide linked murein units (tetrapeptide crosslinked tetrapeptide (A2pm->D-ala) & tetrapeptide corsslinked tetrapeptide (A2pm->D-ala)) (middle of chain); Two linked disacharide pentapeptide and tetrapeptide murein units (uncrosslinked, middle of chain); Two linked disacharide tetrapeptide murein units (uncrosslinked, middle of chain); Two linked disacharide tetrapeptide and tripeptide murein units (uncrosslinked, middle of chain); Two linked disacharide pentapeptide and tripeptide murein units (uncrosslinked, middle of chain); L-Methionine; Molybdate; Undecaprenyl diphosphate; Nitrous oxide; NMN; Nitrite; N Ribosylnicotinamide C11H15N2O5; Nitrate; Nitric oxide; (O16 antigen)x4 core oligosaccharide lipid A; Octanoate (n-C8:0); Phenylacetic acid; Phthiocerol dimycocerosate A (Mtb); Propionate (n-C3:0); Phenylpropanoate; L-Prolinylglycine; Putrescine; Pyruvate; Sulfate; L-Valine; Spermidine; D-Ribose; L-Rhamnose.
Boundary reactions, extracellular space, both ways: Salmochelin-S4; D-Sorbitol; Shikimate; Sulfite; Sulfur; Sucrose; D-tartrate; L-tartrate; Thiamin; Trimethylamine; Trimethylamine N-oxide; Toluene; Trehalose; Thiosulfate; Tetradecenoate (n-C14:1); Undecaprenyl phosphate; Vanillin; D-Xylose.
Boundary reactions, cytosol, leaves the system: 2-Octaprenyl-6-hydroxyphenol; P-Cresol; 5'-deoxyribose; Bis-molybdopterin guanine dinucleotide; Heme O; Lipoate (protein bound); Siroheme.